Organism: Aegilops tauschii
Source: MapMan bin assignment (PLAZA 5.0)

Genes assigned to this bin (1):
- AET7Gv20556900

MapMan bin: Protein modification > protein folding > nascent polypeptide chaperone (TF)
Identifier: 18.13.3
Parent bin: Protein modification > protein folding
